A KEGG organism pathway
Organism: Cedecea davisae (Prokaryotes > Bacteria > Enterobacteria > Cedecea)
Derived from the reference map by orthology, which does not show that the pathway is active here.
Only part of this genome's gene assignments is listed here.

Reaction sequence 1 (genes listed for only part of it):
(1) L-Aspartate => 4-Phospho-L-aspartate. ATP + L-Aspartate <=> ADP + 4-Phospho-L-aspartate (R00480, EC 2.7.2.4). Catalysed by aspartate kinase: lysC (ACG1VR_21630); bifunctional aspartokinase / homoserine dehydrogenase 1: thrA (ACG1VR_19660).
(2) 4-Phospho-L-aspartate => L-Aspartate 4-semialdehyde. L-Aspartate 4-semialdehyde + Orthophosphate + NADP+ <=> 4-Phospho-L-aspartate + NADPH + H+ (R02291, EC 1.2.1.11). Catalysed by aspartate-semialdehyde dehydrogenase: asd (ACG1VR_01115).
(3) L-Aspartate 4-semialdehyde => (2S,4S)-4-Hydroxy-2,3,4,5-tetrahydrodipicolinate. Reaction R10147.
(4) (2S,4S)-4-Hydroxy-2,3,4,5-tetrahydrodipicolinate => 2,3,4,5-Tetrahydrodipicolinate. 2,3,4,5-Tetrahydrodipicolinate + NAD+ + H2O <=> (2S,4S)-4-Hydroxy-2,3,4,5-tetrahydrodipicolinate + NADH + H+ (R04198, EC 1.17.1.8). Catalysed by 4-hydroxy-tetrahydrodipicolinate reductase: dapB (ACG1VR_19555). Alternatively: 2,3,4,5-Tetrahydrodipicolinate + NADP+ + H2O <=> (2S,4S)-4-Hydroxy-2,3,4,5-tetrahydrodipicolinate + NADPH + H+ (R04199, EC 1.17.1.8). Catalysed by 4-hydroxy-tetrahydrodipicolinate reductase: dapB.
(5) 2,3,4,5-Tetrahydrodipicolinate => N-Succinyl-2-L-amino-6-oxoheptanedioate. Succinyl-CoA + 2,3,4,5-Tetrahydrodipicolinate + H2O <=> CoA + N-Succinyl-2-L-amino-6-oxoheptanedioate (R04365, EC 2.3.1.117). Catalysed by 2,3,4,5-tetrahydropyridine-2,6-dicarboxylate N-succinyltransferase: dapD (ACG1VR_18980).
(6) N-Succinyl-2-L-amino-6-oxoheptanedioate <=> N-Succinyl-LL-2,6-diaminoheptanedioate. Reaction R04475.
(7) N-Succinyl-LL-2,6-diaminoheptanedioate => LL-2,6-Diaminoheptanedioate. N-Succinyl-LL-2,6-diaminoheptanedioate + H2O <=> Succinate + LL-2,6-Diaminoheptanedioate (R02734, EC 3.5.1.18). Catalysed by succinyl-diaminopimelate desuccinylase: dapE (ACG1VR_06090).
(8) LL-2,6-Diaminoheptanedioate <=> meso-2,6-Diaminoheptanedioate (R02735, EC 5.1.1.7). Catalysed by diaminopimelate epimerase: dapF (ACG1VR_22070).
(9) meso-2,6-Diaminoheptanedioate => L-Lysine. Reaction R00451.

Further reactions:
- UDP-N-acetylmuramoyl-L-alanyl-gamma-D-glutamyl-meso-2,6-diaminopimelate => UDP-N-acetylmuramoyl-L-alanyl-D-glutamyl-6-carboxy-L-lysyl-D-alanyl-D-alanine. ATP + UDP-N-acetylmuramoyl-L-alanyl-gamma-D-glutamyl-meso-2,6-diaminopimelate + D-Alanyl-D-alanine <=> ADP + Orthophosphate + UDP-N-acetylmuramoyl-L-alanyl-D-glutamyl-6-carboxy-L-lysyl-D-alanyl-D-alanine (R04617, EC 6.3.2.10). Catalysed by UDP-N-acetylmuramoyl-tripeptide--D-alanyl-D-alanine ligase: murF (ACG1VR_19310).
- L-Homoserine <=> L-Aspartate 4-semialdehyde. L-Homoserine + NAD+ <=> L-Aspartate 4-semialdehyde + NADH + H+ (R01773, EC 1.1.1.3). Catalysed by bifunctional aspartokinase / homoserine dehydrogenase 1: thrA.
- L-Homoserine <=> L-Aspartate 4-semialdehyde. L-Homoserine + NADP+ <=> L-Aspartate 4-semialdehyde + NADPH + H+ (R01775, EC 1.1.1.3). Catalysed by bifunctional aspartokinase / homoserine dehydrogenase 1: thrA.

Name of this pathway: Lysine biosynthesis - Cedecea davisae
KEGG pathway cdav00300
Class: Metabolism > Amino acid metabolism

Modules complete in this genome:
- Lysine biosynthesis, succinyl-DAP pathway, aspartate => lysine (M00016)
